Path2Models BMID000000141105: Ether lipid metabolism
Organism: Trichophyton verrucosum (strain HKI 0517)
8 reactions and 6 genes.
The model assigns no subsystems; reactions are grouped by the KEGG pathway of their KEGG reaction, so a group may be only a fragment of its pathway. Arrows are two-way because the pipeline did not curate directions.

1. 1-Alkyl-2-acetyl-sn-glycero-3-phosphocholine acetohydrolase, EC 3.1.1.47
   H(+) + 1-alkyl-sn-glycero-3-phosphocholine + acetate ⇌ 1-alkyl-2-acetyl-sn-glycero-3-phosphocholine + H2O  (intracellular)
   Genes: TRV_06168 or TRV_03899

2. Acetyl-CoA:1-alkyl-sn-glycero-3-phosphocholine 2-O-acetyltransferase, EC 2.3.1.67
   1-alkyl-sn-glycero-3-phosphocholine + acetyl-CoA(4-) ⇌ CoA + 1-alkyl-2-acetyl-sn-glycero-3-phosphocholine  (intracellular)
   Genes: TRV_03899 or TRV_06168

3. Plasmanylcholine 2-acylhydrolase, EC 3.1.1.4
   1-alkyl-sn-glycero-3-phosphocholine + fatty acid anion ⇌ 2-acyl-1-alkyl-sn-glycero-3-phosphocholine + H2O  (intracellular)
   Genes: TRV_05103

4. Acyl-CoA:1-alkyl-sn-glycero-3-phosphocholine O-acyltransferase, EC 2.3.1.23, 2.3.1.63
   1-alkyl-sn-glycero-3-phosphocholine + acyl-CoA ⇌ CoA + 2-acyl-1-alkyl-sn-glycero-3-phosphocholine  (intracellular)
   Genes: TRV_05103

5. 1-Alkyl-2-acyl-sn-glycero-3-phosphate phosphohydrolase, EC 3.1.3.4
   H2O + 2-Acyl-1-alkyl-sn-glycero-3-phosphate ⇌ 2 H(+) + phosphate + 1-alkyl-2-acyl-sn-glycerol  (intracellular)
   Genes: TRV_02756

6. Plasmenylethanolamine 2-acylhydrolase, EC 3.1.1.4
   1-(alk-1-enyl)-sn-glycero-3-phosphoethanolamine + fatty acid anion ⇌ 1-(alk-1-enyl)-2-acyl-sn-glycero-3-phosphoethanolamine + H2O  (intracellular)
   Genes: TRV_05103

7. R07385, EC 3.1.4.4
   H(+) + 1-(alk-1-enyl)-2-acyl-sn-glycero-3-phosphoethanolamine + H2O ⇌ ethanolamine + 2-Acyl-1-(1-alkenyl)-sn-glycero-3-phosphate  (intracellular)
   Genes: TRV_02472 or TRV_06943

8. Acyl-CoA:1-alkenylglycerophosphoethanolamine O-acyltransferase, EC 2.3.1.121
   CoA + 1-(alk-1-enyl)-2-acyl-sn-glycero-3-phosphoethanolamine ⇌ acyl-CoA + 1-(alk-1-enyl)-sn-glycero-3-phosphoethanolamine  (intracellular)
   Genes: TRV_05103